A KEGG organism pathway
Organism: Borreliella garinii CIP 103362 (Prokaryotes > Bacteria > Spirochaetota > Borreliella)
Projected from a reference pathway through KEGG orthologs, so not all of it need apply to this organism.

Reactions:
  Nicotinate D-ribonucleotide <=> Deamino-NAD+. ATP + Nicotinate D-ribonucleotide <=> Diphosphate + Deamino-NAD+ (R03005, EC 2.7.7.18). Catalysed by nicotinate-nucleotide adenylyltransferase: BLA33_00315.
  Deamino-NAD+ => NAD+. ATP + Deamino-NAD+ + L-Glutamine + H2O <=> AMP + Diphosphate + NAD+ + L-Glutamate (R00257, EC 6.3.5.1). Catalysed by NAD+ synthase (glutamine-hydrolysing): BLA33_01670.
  Nicotinate D-ribonucleotide <=> Nicotinate. Nicotinate D-ribonucleotide + Diphosphate + ADP + Orthophosphate <=> Nicotinate + 5-Phospho-alpha-D-ribose 1-diphosphate + ATP + H2O + H+ (R01724, EC 6.3.4.21). Catalysed by nicotinate phosphoribosyltransferase: BLA33_01060.
  Nicotinamide D-ribonucleotide <=> NAD+. ATP + Nicotinamide D-ribonucleotide <=> Diphosphate + NAD+ (R00137, EC 2.7.7.18). Catalysed by nicotinate-nucleotide adenylyltransferase: BLA33_00315.
  NAD+ => NADP+. ATP + NAD+ <=> ADP + NADP+ (R00104, EC 2.7.1.23). Catalysed by NAD+ kinase: BLA33_02745.

Name of this pathway: Nicotinate and nicotinamide metabolism - Borreliella garinii CIP 103362
KEGG pathway bgc00760
Class: Metabolism > Metabolism of cofactors and vitamins
